A KEGG organism pathway
Organism: Ammonifex degensii (Prokaryotes > Bacteria > Clostridia > Ammonifex)
Projected from a reference pathway through KEGG orthologs, so not all of it need apply to this organism.

[Reactions]
- Pyruvate => (S)-2-Acetolactate. (S)-2-Acetolactate + CO2 <=> 2 Pyruvate (R00226, EC 2.2.1.6). Catalysed by acetolactate synthase I/II/III large subunit: Adeg_0223; acetolactate synthase I/III small subunit: Adeg_0224.
- Pyruvate => Acetyl-CoA. 2 Reduced ferredoxin + Acetyl-CoA + CO2 + 2 H+ <=> 2 Oxidized ferredoxin + Pyruvate + CoA (R01196, EC 1.2.7.11). Catalysed by 2-oxoglutarate/2-oxoacid ferredoxin oxidoreductase subunit alpha: Adeg_1385, Adeg_2125; 2-oxoglutarate/2-oxoacid ferredoxin oxidoreductase subunit beta: Adeg_1384, Adeg_2124.

Name of this pathway: Butanoate metabolism - Ammonifex degensii
KEGG pathway adg00650
Class: Metabolism > Carbohydrate metabolism
